7-cyano-7-deazaguanine biosynthesis in Tepidicaulis marinus

Class: Purine metabolism. Proteins placed by automatic annotation (unreviewed entries).

Member: 6-carboxytetrahydropterin synthase (EC 4.1.2.50). Genes: M2A_1003 (A0A081B8Y6)
  7,8-dihydroneopterin 3'-triphosphate + H2O = 6-carboxy-5,6,7,8-tetrahydropterin + triphosphate + acetaldehyde + 2 H(+) [RHEA:27966]
Member: 7-carboxy-7-deazaguanine synthase (EC 4.3.99.3). Genes: queE (M2A_1002, A0A081B8Y5)
  6-carboxy-5,6,7,8-tetrahydropterin + H(+) = 7-carboxy-7-carbaguanine + NH4(+) [RHEA:27974]
Member: 7-cyano-7-deazaguanine synthase (EC 6.3.4.20). Genes: queC (M2A_1001, A0A081B8Y4)
  7-carboxy-7-carbaguanine + NH4(+) + 2 ATP = 7-cyano-7-carbaguanine + 2 AMP + 2 diphosphate + 2 H(+) [RHEA:27982]
